L-lysine degradation via saccharopine pathway in Erysiphe pulchra

Class: Amino-acid degradation. Proteins placed by automatic annotation (unreviewed entries).

Other members. Genes: EPUL_000008 (A0A2S4Q233)
